# KEGG_TRANSCRIPTION_INITIATION_FACTOR_TFIIA_LARGE_SUBUNIT

Organism: Populus trichocarpa
Source: PlantGSEA

transcription initiation factor TFIIA large subunit

Genes (1):
- Potri.009G036700
